Galactose metabolism in Salibacterium halotolerans

Class: Carbohydrate metabolism. Proteins placed by automatic annotation (unreviewed entries).

Member: galactokinase (EC 2.7.1.6). Genes: galK (SAMN05518683_101250, A0A1I5LHZ1)
  alpha-D-galactose + ATP = alpha-D-galactose 1-phosphate + ADP + H(+) [RHEA:13553]
Member: UDP-glucose--hexose-1-phosphate uridylyltransferase (EC 2.7.7.12). Genes: galT (SAMN05518683_101252, A0A1I5LIJ7)
  alpha-D-galactose 1-phosphate + UDP-alpha-D-glucose = alpha-D-glucose 1-phosphate + UDP-alpha-D-galactose [RHEA:13989]
Member: UDP-glucose 4-epimerase (EC 5.1.3.2). Genes: SAMN05518683_101251 (A0A1I5LHX5)
  UDP-alpha-D-glucose = UDP-alpha-D-galactose [RHEA:22168]
